Clusters of the STRING functional association network
Organism: Zea mays

Oxidized base lesion DNA N-glycosylase activity, and Double-stranded DNA 3-5 exodeoxyribonuclease activity: A0A1D6IA11, NTH1, A0A1D6IX31, A0A1D6J140, TIDP2935, B4FY38_MAIZE
Mixed, incl. ER-Phagosome pathway, and Ribosomal protein S13: A0A1D6FIL8, A0A1D6HTB1, A0A1D6JSU6, A0A1D6Q5Z0, orf114-b
Alkylated DNA binding, and AP endonuclease 1: A0A1D6KCE0, A0A1D6PTZ1, B4FHY2_MAIZE, B4FZ58_MAIZE, B6U6Y8_MAIZE
Delta DNA polymerase complex, and Mismatch repair (MMR) directed by MSH2:MSH3 (MutSbeta): A0A1D6EBC5, A0A1D6ENL6, A0A1D6F2A8, A0A1D6F785, A0A1D6FAH6, A0A1D6FEQ8, A0A1D6FLX2, A0A1D6FM92, A0A1D6FP46, A0A1D6FVF4, A0A1D6G357, A0A1D6HB02, A0A1D6HRU6, A0A1D6HUC8, A0A1D6I1P3, A0A1D6I7N2, A0A1D6I975, A0A1D6IUX3, A0A1D6IVE6, A0A1D6IXP3, A0A1D6J5F8, A0A1D6J7E7, A0A1D6JMD6, A0A1D6JRM3, A0A1D6K345, A0A1D6K702, A0A1D6K8Z5, A0A1D6LE61, A0A1D6LHP1, A0A1D6LZJ9, A0A1D6M2R1, A0A1D6M6R7, A0A1D6MV16, A0A1D6MXK4, A0A1D6MXQ2, A0A1D6N0B0, A0A1D6NDQ0, A0A1D6NT96, A0A1D6NVB6, A0A1D6NXT1, A0A1D6P958, A0A1D6P983, A0A1D6PEY7, A0A1D6PFM7, A0A1D6PJP8, A0A1D6Q060, A0A1D6Q2M3, A0A1D6Q8G7, A0A1D6QIZ9, A0A1D6QRU4, A0A1D6QTC2, A0A1D6QVB2, B4FH39_MAIZE, Pco110957, B6SHY6_MAIZE, B8A117_MAIZE
Delta DNA polymerase complex, and Mismatch repair (MMR) directed by MSH2:MSH3 (MutSbeta): A0A1D6ENL6, A0A1D6F785, A0A1D6FAH6, A0A1D6FEQ8, A0A1D6FLX2, A0A1D6FM92, A0A1D6FP46, A0A1D6G357, A0A1D6HB02, A0A1D6HRU6, A0A1D6HUC8, A0A1D6I1P3, A0A1D6I7N2, A0A1D6I975, A0A1D6IUX3, A0A1D6IVE6, A0A1D6J5F8, A0A1D6J7E7, A0A1D6JMD6, A0A1D6JRM3, A0A1D6K345, A0A1D6K702, A0A1D6K8Z5, A0A1D6LE61, A0A1D6LHP1, A0A1D6LZJ9, A0A1D6M2R1, A0A1D6M6R7, A0A1D6MV16, A0A1D6MXK4, A0A1D6MXQ2, A0A1D6N0B0, A0A1D6NDQ0, A0A1D6NT96, A0A1D6NVB6, A0A1D6NXT1, A0A1D6P958, A0A1D6P983, A0A1D6PFM7, A0A1D6PJP8, A0A1D6Q060, A0A1D6Q2M3, A0A1D6Q8G7, A0A1D6QIZ9, A0A1D6QRU4, A0A1D6QTC2, A0A1D6QVB2, B4FH39_MAIZE, Pco110957, B6SHY6_MAIZE, B8A117_MAIZE
Delta DNA polymerase complex, and Mismatch repair (MMR) directed by MSH2:MSH3 (MutSbeta): A0A1D6ENL6, A0A1D6F785, A0A1D6FAH6, A0A1D6FEQ8, A0A1D6FLX2, A0A1D6FM92, A0A1D6FP46, A0A1D6G357, A0A1D6HRU6, A0A1D6HUC8, A0A1D6I1P3, A0A1D6I7N2, A0A1D6I975, A0A1D6IUX3, A0A1D6IVE6, A0A1D6J5F8, A0A1D6J7E7, A0A1D6JMD6, A0A1D6K345, A0A1D6K8Z5, A0A1D6LE61, A0A1D6LHP1, A0A1D6LZJ9, A0A1D6M2R1, A0A1D6M6R7, A0A1D6MV16, A0A1D6MXK4, A0A1D6MXQ2, A0A1D6NDQ0, A0A1D6NT96, A0A1D6NVB6, A0A1D6NXT1, A0A1D6P958, A0A1D6P983, A0A1D6PFM7, A0A1D6PJP8, A0A1D6Q060, A0A1D6Q2M3, A0A1D6Q8G7, A0A1D6QIZ9, A0A1D6QTC2, A0A1D6QVB2, B4FH39_MAIZE, Pco110957, B6SHY6_MAIZE, B8A117_MAIZE
Delta DNA polymerase complex, and Mismatch repair (MMR) directed by MSH2:MSH3 (MutSbeta): A0A1D6ENL6, A0A1D6F785, A0A1D6FAH6, A0A1D6FEQ8, A0A1D6FM92, A0A1D6FP46, A0A1D6G357, A0A1D6HRU6, A0A1D6HUC8, A0A1D6I1P3, A0A1D6I7N2, A0A1D6I975, A0A1D6IUX3, A0A1D6IVE6, A0A1D6J5F8, A0A1D6J7E7, A0A1D6JMD6, A0A1D6K8Z5, A0A1D6LHP1, A0A1D6LZJ9, A0A1D6M2R1, A0A1D6M6R7, A0A1D6MV16, A0A1D6MXK4, A0A1D6MXQ2, A0A1D6NDQ0, A0A1D6NT96, A0A1D6NVB6, A0A1D6NXT1, A0A1D6P958, A0A1D6P983, A0A1D6PJP8, A0A1D6Q2M3, A0A1D6Q8G7, A0A1D6QIZ9, A0A1D6QTC2, A0A1D6QVB2, B4FH39_MAIZE, Pco110957, B6SHY6_MAIZE, B8A117_MAIZE
Delta DNA polymerase complex, and Mismatch repair (MMR) directed by MSH2:MSH3 (MutSbeta): A0A1D6ENL6, A0A1D6F785, A0A1D6FAH6, A0A1D6FEQ8, A0A1D6FP46, A0A1D6G357, A0A1D6HRU6, A0A1D6HUC8, A0A1D6I1P3, A0A1D6I7N2, A0A1D6I975, A0A1D6IUX3, A0A1D6J5F8, A0A1D6J7E7, A0A1D6JMD6, A0A1D6K8Z5, A0A1D6LZJ9, A0A1D6M6R7, A0A1D6MV16, A0A1D6MXK4, A0A1D6MXQ2, A0A1D6NDQ0, A0A1D6NT96, A0A1D6NXT1, A0A1D6P958, A0A1D6P983, A0A1D6PJP8, A0A1D6Q2M3, A0A1D6Q8G7, A0A1D6QIZ9, A0A1D6QTC2, A0A1D6QVB2, B4FH39_MAIZE, Pco110957, B6SHY6_MAIZE, B8A117_MAIZE
Delta DNA polymerase complex, and Mismatch repair (MMR) directed by MSH2:MSH3 (MutSbeta): A0A1D6ENL6, A0A1D6F785, A0A1D6FEQ8, A0A1D6FP46, A0A1D6G357, A0A1D6I1P3, A0A1D6I7N2, A0A1D6I975, A0A1D6IUX3, A0A1D6J7E7, A0A1D6JMD6, A0A1D6K8Z5, A0A1D6LZJ9, A0A1D6M6R7, A0A1D6MV16, A0A1D6MXK4, A0A1D6MXQ2, A0A1D6NDQ0, A0A1D6NT96, A0A1D6NXT1, A0A1D6P983, A0A1D6PJP8, A0A1D6Q2M3, A0A1D6Q8G7, A0A1D6QIZ9, A0A1D6QTC2, A0A1D6QVB2, B4FH39_MAIZE, Pco110957, B6SHY6_MAIZE, B8A117_MAIZE
DNA polymerase delta subunit 3, and DNA polymerase delta, subunit 4: A0A1D6ENL6, A0A1D6F785, A0A1D6FEQ8, A0A1D6FP46, A0A1D6G357, A0A1D6I1P3, A0A1D6I7N2, A0A1D6I975, A0A1D6IUX3, A0A1D6J7E7, A0A1D6JMD6, A0A1D6K8Z5, A0A1D6MV16, A0A1D6MXK4, A0A1D6NDQ0, A0A1D6NT96, A0A1D6NXT1, A0A1D6P983, A0A1D6Q2M3, A0A1D6Q8G7, A0A1D6QIZ9, A0A1D6QVB2, B4FH39_MAIZE, Pco110957, B6SHY6_MAIZE, B8A117_MAIZE
DNA polymerase delta subunit 3, and DNA polymerase delta, subunit 4: A0A1D6ENL6, A0A1D6F785, A0A1D6G357, A0A1D6I1P3, A0A1D6I975, A0A1D6IUX3, A0A1D6J7E7, A0A1D6K8Z5, A0A1D6MV16, A0A1D6MXK4, A0A1D6NT96, A0A1D6NXT1, A0A1D6P983, A0A1D6Q2M3, A0A1D6Q8G7, A0A1D6QIZ9, A0A1D6QVB2, B4FH39_MAIZE, Pco110957, B6SHY6_MAIZE, B8A117_MAIZE
Delta DNA polymerase complex, and Mismatch repair (MMR) directed by MSH2:MSH3 (MutSbeta): A0A1D6F785, A0A1D6IUX3, A0A1D6J7E7, A0A1D6K8Z5, A0A1D6MV16, A0A1D6MXK4, A0A1D6NT96, A0A1D6NXT1, A0A1D6P983, A0A1D6Q8G7, A0A1D6QVB2, B4FH39_MAIZE, Pco110957, B6SHY6_MAIZE, B8A117_MAIZE
Delta DNA polymerase complex: A0A1D6K8Z5, A0A1D6MV16, A0A1D6MXK4, A0A1D6NT96, A0A1D6NXT1, A0A1D6P983, B4FH39_MAIZE, Pco110957, B6SHY6_MAIZE, B8A117_MAIZE
DNA polymerase subunit Cdc27, and DNA polymerase delta, subunit 4: A0A1D6MXK4, B4FH39_MAIZE, Pco110957, B6SHY6_MAIZE, B8A117_MAIZE
Replication protein A C terminal, and Linker histone H1/H5: A0A1D6GUD7, A0A1D6HE35, A0A1D6HQ54, A0A1D6NW49, Hon102, B6T2X7_MAIZE
Replication factor-A protein 1, N-terminal, and Replication protein A C terminal: Pco079748(219), A0A1D6KS89, B4FWF2_MAIZE, B6U4N8_MAIZE, B7ZYD1_MAIZE
Mixed, incl. Interstrand cross-link repair, and Protein of unknown function DUF3339: A0A1D6E558, A0A1D6E9C7, A0A1D6EKY2, A0A1D6F9E1, A0A1D6FCA1, A0A1D6FHD1, A0A1D6FP38, A0A1D6HJA2, A0A1D6HW84, A0A1D6IMK7, A0A1D6ITF8, A0A1D6ITS5, LOC103641779, LOC103631706, A0A1D6JSH4, A0A1D6JW65, LOC103634632, A0A1D6KET0, A0A1D6KG37, A0A1D6KTN4, A0A1D6LNJ9, LOC103630598, LOC103652225, LOC103650664, LOC100216934, A0A1D6N1J5, LOC100384210, A0A1D6N9M7, A0A1D6NU99, A0A1D6P0U4, A0A1D6P239, A0A1D6PFI5, A0A1D6PYB8, A0A1D6QLN0, A0A1D6QTE4, Bk2L5, Bk2L8, B4FB13_MAIZE, B4FBX5_MAIZE, B4FCH1_MAIZE, B4FDI3_MAIZE, B4FFS3_MAIZE, B4FI55_MAIZE, Cl15956_1a, B6SJW5_MAIZE, B6SQM2_MAIZE, B6SR92_MAIZE, B6T6C0_MAIZE, B6TB28_MAIZE, B6TEU9_MAIZE, B6TGU9_MAIZE, B6TRU8_MAIZE, B6UB08_MAIZE, B6UH69_MAIZE, B8A398_MAIZE, B8A3C8_MAIZE, C4IY58_MAIZE, K7TLM0_MAIZE, K7UU76_MAIZE, K7WE31_MAIZE
Mixed, incl. Interstrand cross-link repair, and Protein of unknown function DUF3339: A0A1D6E9C7, A0A1D6EKY2, A0A1D6F9E1, A0A1D6FCA1, A0A1D6FHD1, A0A1D6FP38, A0A1D6HJA2, A0A1D6HW84, A0A1D6ITF8, A0A1D6ITS5, LOC103631706, A0A1D6JSH4, A0A1D6JW65, LOC103634632, A0A1D6KET0, A0A1D6KG37, A0A1D6KTN4, A0A1D6LNJ9, LOC103630598, LOC103652225, LOC103650664, LOC100216934, A0A1D6N1J5, LOC100384210, A0A1D6N9M7, A0A1D6NU99, A0A1D6P0U4, A0A1D6P239, A0A1D6PFI5, A0A1D6PYB8, A0A1D6QLN0, A0A1D6QTE4, Bk2L5, Bk2L8, B4FB13_MAIZE, B4FBX5_MAIZE, B4FCH1_MAIZE, B4FFS3_MAIZE, B4FI55_MAIZE, Cl15956_1a, B6SJW5_MAIZE, B6SQM2_MAIZE, B6SR92_MAIZE, B6TB28_MAIZE, B6TEU9_MAIZE, B6TGU9_MAIZE, B6TRU8_MAIZE, B6UB08_MAIZE, B6UH69_MAIZE, B8A398_MAIZE, B8A3C8_MAIZE, C4IY58_MAIZE, K7TLM0_MAIZE, K7UU76_MAIZE
Mixed, incl. Mitotic intra-S DNA damage checkpoint signaling, and Protein of unknown function DUF3339: A0A1D6EKY2, A0A1D6F9E1, A0A1D6FHD1, A0A1D6FP38, A0A1D6HJA2, A0A1D6HW84, A0A1D6JSH4, A0A1D6JW65, LOC103634632, A0A1D6KET0, A0A1D6KG37, A0A1D6KTN4, A0A1D6LNJ9, LOC103630598, LOC100216934, A0A1D6N1J5, A0A1D6N9M7, A0A1D6NU99, A0A1D6P0U4, A0A1D6P239, A0A1D6PFI5, A0A1D6PYB8, A0A1D6QTE4, Bk2L5, B4FBX5_MAIZE, B4FCH1_MAIZE, B4FFS3_MAIZE, B6SQM2_MAIZE, B6SR92_MAIZE, B6TGU9_MAIZE, B6TRU8_MAIZE, B6UB08_MAIZE, B6UH69_MAIZE, K7TLM0_MAIZE, K7UU76_MAIZE
Mixed, incl. Mitotic intra-S DNA damage checkpoint signaling, and 5-flap endonuclease activity: A0A1D6EKY2, A0A1D6F9E1, A0A1D6FHD1, A0A1D6HJA2, A0A1D6HW84, A0A1D6JSH4, A0A1D6JW65, LOC103634632, A0A1D6KET0, A0A1D6KG37, A0A1D6KTN4, LOC103630598, LOC100216934, A0A1D6N1J5, A0A1D6N9M7, A0A1D6NU99, A0A1D6P0U4, A0A1D6P239, A0A1D6PFI5, A0A1D6PYB8, A0A1D6QTE4, Bk2L5, B4FBX5_MAIZE, B4FCH1_MAIZE, B4FFS3_MAIZE, B6TGU9_MAIZE, B6UB08_MAIZE, B6UH69_MAIZE, K7TLM0_MAIZE, K7UU76_MAIZE
Mixed, incl. Mitotic intra-S DNA damage checkpoint signaling, and 5-flap endonuclease activity: A0A1D6EKY2, A0A1D6F9E1, A0A1D6HJA2, A0A1D6HW84, A0A1D6JW65, LOC103634632, A0A1D6KET0, A0A1D6KG37, A0A1D6KTN4, LOC103630598, LOC100216934, A0A1D6N1J5, A0A1D6N9M7, A0A1D6NU99, A0A1D6P0U4, A0A1D6P239, A0A1D6PYB8, A0A1D6QTE4, Bk2L5, B4FBX5_MAIZE, B4FCH1_MAIZE, B6UB08_MAIZE, B6UH69_MAIZE, K7TLM0_MAIZE, K7UU76_MAIZE
Mixed, incl. Mitotic intra-S DNA damage checkpoint signaling, and 5-flap endonuclease activity: A0A1D6F9E1, A0A1D6HJA2, A0A1D6HW84, A0A1D6JW65, LOC103634632, A0A1D6KET0, A0A1D6KG37, LOC103630598, LOC100216934, A0A1D6N1J5, A0A1D6NU99, A0A1D6P0U4, A0A1D6P239, A0A1D6QTE4, Bk2L5, B4FBX5_MAIZE, B4FCH1_MAIZE, B6UB08_MAIZE, K7TLM0_MAIZE, K7UU76_MAIZE
Mixed, incl. Mitotic intra-S DNA damage checkpoint signaling, and FANCI solenoid 4: A0A1D6F9E1, A0A1D6HJA2, LOC103634632, A0A1D6KET0, A0A1D6KG37, LOC100216934, A0A1D6N1J5, A0A1D6NU99, A0A1D6P0U4, A0A1D6P239, A0A1D6QTE4, B4FBX5_MAIZE, B4FCH1_MAIZE, B6UB08_MAIZE, K7UU76_MAIZE
Restriction endonuclease type II-like, and Fanconi anaemia nuclear complex: A0A1D6F9E1, A0A1D6HJA2, LOC100216934, A0A1D6N1J5, A0A1D6P0U4, A0A1D6P239, A0A1D6QTE4, B4FBX5_MAIZE, B4FCH1_MAIZE, B6UB08_MAIZE
ERCC4 domain, and Nucleotide-excision repair factor 1 complex: LOC100216934, A0A1D6N1J5, A0A1D6QTE4, B4FBX5_MAIZE, B6UB08_MAIZE
Mixed, incl. Catabolite repression, and WDR48/Bun107: A0A1D6E9C7, A0A1D6FCA1, A0A1D6ITF8, A0A1D6ITS5, LOC103631706, LOC103652225, LOC103650664, A0A1D6QLN0, B4FI55_MAIZE, Cl15956_1a, B6SJW5_MAIZE, B6TEU9_MAIZE, B8A398_MAIZE, B8A3C8_MAIZE
WDR48/Bun107, and Catabolite repression: A0A1D6E9C7, A0A1D6ITS5, LOC103650664, A0A1D6QLN0, Cl15956_1a, B8A3C8_MAIZE
Mixed, incl. Negative regulation of meiotic nuclear division, and WDR48/Bun107: A0A1D6ITF8, LOC103631706, LOC103652225, B6TEU9_MAIZE, B8A398_MAIZE
UmuC domain, and Hemerythrin-like: LOC103648396, A0A1D6FUX2, A0A1D6GQR7, A0A1D6GTW8, A0A1D6LTC7, LOC103630692, A0A1D6MYL9, A0A1D6QB52
Mixed, incl. Chitin degradation, and GATA zinc finger: Sbp16, Sbp29, GATA33, Aba1, CHIA
Anaphase-promoting complex, and Spindle checkpoint signaling: A0A1D6E0R0, A0A1D6E383, A0A1D6E7W7, LOC103646558, A0A1D6FH88, A0A1D6FHZ4, A0A1D6FKC1, A0A1D6FRJ7, LOC103626410, A0A1D6H2P8, A0A1D6H4F3, A0A1D6HAY6, A0A1D6HH17, A0A1D6HRX9, A0A1D6HXL7, A0A1D6I950, LOC103640678, A0A1D6J0X3, A0A1D6J5K8, A0A1D6JM40, A0A1D6JVE9, A0A1D6JX35, A0A1D6L5F6, A0A1D6LIH8, A0A1D6M2K4, A0A1D6M2K7, A0A1D6M693, LOC100279215, A0A1D6MTT5, LOC103650257, Gpm110, Pco116989, Pco088261, A0A1D6NL37, Pco134290, A0A1D6P917, A0A1D6PSD2, A0A1D6PYJ6, LOC100304372, A0A1D6QRL5, A0A1X7YFP2, B4FAG3_MAIZE, Pco119060(416), B6TKR6_MAIZE, B6U4E0_MAIZE, B7ZXT5_MAIZE, C0PLV0_MAIZE, C4J4C0_MAIZE, C4J9R8_MAIZE, K7TIT0_MAIZE, K7U2S4_MAIZE, K7USW8_MAIZE, K7VK95_MAIZE, K7VM25_MAIZE
Anaphase-promoting complex, and Spindle checkpoint signaling: A0A1D6E0R0, A0A1D6E383, A0A1D6E7W7, LOC103646558, A0A1D6FHZ4, A0A1D6FKC1, A0A1D6FRJ7, LOC103626410, A0A1D6H2P8, A0A1D6H4F3, A0A1D6HAY6, A0A1D6HH17, A0A1D6HRX9, A0A1D6HXL7, A0A1D6I950, LOC103640678, A0A1D6J0X3, A0A1D6JM40, A0A1D6JVE9, A0A1D6JX35, A0A1D6L5F6, A0A1D6LIH8, A0A1D6M2K4, A0A1D6M2K7, A0A1D6M693, LOC100279215, A0A1D6MTT5, Gpm110, Pco116989, Pco088261, A0A1D6NL37, A0A1D6PYJ6, LOC100304372, A0A1D6QRL5, A0A1X7YFP2, B4FAG3_MAIZE, Pco119060(416), B6TKR6_MAIZE, B7ZXT5_MAIZE, C0PLV0_MAIZE, C4J4C0_MAIZE, C4J9R8_MAIZE, K7TIT0_MAIZE, K7U2S4_MAIZE, K7USW8_MAIZE, K7VK95_MAIZE, K7VM25_MAIZE
Anaphase-promoting complex, and Spindle checkpoint signaling: A0A1D6E0R0, A0A1D6E7W7, LOC103646558, A0A1D6FHZ4, A0A1D6FKC1, A0A1D6FRJ7, LOC103626410, A0A1D6H2P8, A0A1D6H4F3, A0A1D6HH17, LOC103640678, A0A1D6J0X3, A0A1D6JM40, A0A1D6JVE9, A0A1D6JX35, A0A1D6L5F6, A0A1D6LIH8, A0A1D6M2K4, A0A1D6M2K7, A0A1D6M693, LOC100279215, A0A1D6MTT5, Gpm110, Pco116989, Pco088261, A0A1D6PYJ6, LOC100304372, A0A1D6QRL5, A0A1X7YFP2, B4FAG3_MAIZE, Pco119060(416), B6TKR6_MAIZE, B7ZXT5_MAIZE, C0PLV0_MAIZE, C4J4C0_MAIZE, C4J9R8_MAIZE, K7TIT0_MAIZE, K7U2S4_MAIZE, K7USW8_MAIZE, K7VK95_MAIZE, K7VM25_MAIZE
Inactivation of APC/C via direct inhibition of the APC/C complex, and Ubiquitin ligase activator activity: A0A1D6E0R0, LOC103646558, A0A1D6FKC1, LOC103626410, A0A1D6H2P8, A0A1D6J0X3, A0A1D6JM40, A0A1D6JVE9, A0A1D6JX35, A0A1D6L5F6, A0A1D6LIH8, A0A1D6M2K4, A0A1D6M2K7, A0A1D6M693, LOC100279215, A0A1D6MTT5, Gpm110, Pco116989, A0A1D6PYJ6, LOC100304372, A0A1D6QRL5, A0A1X7YFP2, B4FAG3_MAIZE, Pco119060(416), B6TKR6_MAIZE, B7ZXT5_MAIZE, C0PLV0_MAIZE, C4J4C0_MAIZE, C4J9R8_MAIZE, K7TIT0_MAIZE, K7U2S4_MAIZE, K7USW8_MAIZE, K7VK95_MAIZE, K7VM25_MAIZE
Anaphase-promoting complex: A0A1D6FKC1, LOC103626410, A0A1D6H2P8, A0A1D6JM40, A0A1D6JVE9, A0A1D6L5F6, A0A1D6M2K4, A0A1D6M2K7, A0A1D6M693, LOC100279215, A0A1D6MTT5, Gpm110, Pco116989, LOC100304372, A0A1D6QRL5, B4FAG3_MAIZE, Pco119060(416), B6TKR6_MAIZE, B7ZXT5_MAIZE, C4J4C0_MAIZE, C4J9R8_MAIZE, K7TIT0_MAIZE, K7U2S4_MAIZE, K7USW8_MAIZE, K7VK95_MAIZE, K7VM25_MAIZE
Phosphorylation of the APC/C, and APC10/DOC domain: A0A1D6FKC1, LOC103626410, A0A1D6JM40, A0A1D6JVE9, A0A1D6M2K4, A0A1D6M2K7, LOC100279215, A0A1D6MTT5, Gpm110, Pco116989, LOC100304372, B4FAG3_MAIZE, Pco119060(416), B6TKR6_MAIZE, B7ZXT5_MAIZE, C4J4C0_MAIZE, C4J9R8_MAIZE, K7TIT0_MAIZE, K7USW8_MAIZE, K7VK95_MAIZE, K7VM25_MAIZE
Positive regulation of chromosome separation, and Protein K11-linked ubiquitination: A0A1D6FKC1, LOC103626410, A0A1D6JVE9, A0A1D6M2K4, A0A1D6M2K7, LOC100279215, Gpm110, Pco116989, LOC100304372, B6TKR6_MAIZE, B7ZXT5_MAIZE, C4J4C0_MAIZE, C4J9R8_MAIZE, K7TIT0_MAIZE, K7VK95_MAIZE
Positive regulation of chromosome separation, and Protein K11-linked ubiquitination: LOC103626410, A0A1D6JVE9, A0A1D6M2K7, LOC100279215, Pco116989, LOC100304372, B6TKR6_MAIZE, B7ZXT5_MAIZE, C4J4C0_MAIZE, K7TIT0_MAIZE
Positive regulation of chromosome separation, and Protein K11-linked ubiquitination: LOC103626410, LOC100279215, LOC100304372, B6TKR6_MAIZE, K7TIT0_MAIZE
Cyclin-dependent kinase regulatory subunit, and Cyclin: A0A1D6E623, A0A1D6ENT8, A0A1D6FPN6, A0A1D6H2Z1, A0A1D6HCP9, A0A1D6JX23, A0A1D6LMZ7, A0A1D6N9D4, A0A1Q0ZL85, IDP847, Cyc3
